A KEGG organism pathway
Organism: Neophocaena asiaeorientalis asiaeorientalis (Yangtze finless porpoise) (Eukaryotes > Animals > Mammals > Artiodactyla)
Projected from a reference pathway through KEGG orthologs, so not all of it need apply to this organism.

Genes:
* 112408618: carbonyl reductase 1 [K00079; EC 1.1.1.184, 1.1.1.189, 1.1.1.197]
* 112408499: arylamine N-acetyltransferase [K00622; EC 2.3.1.5]
* 112397401: glucuronosyltransferase [K00699; EC 2.4.1.17]
* 112397404: glucuronosyltransferase [K00699; EC 2.4.1.17]
* 112397411: glucuronosyltransferase [K00699; EC 2.4.1.17]
* 112404710: glucuronosyltransferase [K00699; EC 2.4.1.17]
* MGST1 (112391761): microsomal glutathione S-transferase 1 [K00799; EC 2.5.1.18]
* 112392999: glutathione S-transferase [K00799; EC 2.5.1.18]
* GSTO1 (112393047): glutathione S-transferase omega-1 [K00799; EC 2.5.1.18]
* MGST2 (112393799): LOW QUALITY PROTEIN: microsomal glutathione S-transferase 2 [K00799; EC 2.5.1.18]
* MGST3 (112397719): microsomal glutathione S-transferase 3 [K00799; EC 2.5.1.18]
* 112397818: glutathione S-transferase [K00799; EC 2.5.1.18]
* GSTA4 (112406852): glutathione S-transferase A4 isoform X1 [K00799; EC 2.5.1.18]
* 112406855: glutathione S-transferase [K00799; EC 2.5.1.18]
* 112412247: glutathione S-transferase [K00799; EC 2.5.1.18]
* 112412315: glutathione S-transferase [K00799; EC 2.5.1.18]
* 112399212: aryl sulfotransferase [K01014; EC 2.8.2.1]
* EPHX1 (112404976): epoxide hydrolase 1 [K01253; EC 3.3.2.9]
* HPGDS (112393840): hematopoietic prostaglandin D synthase [K04097; EC 5.3.99.2, 2.5.1.18]
* CYP1A1 (112410978): cytochrome P450 family 1 subfamily A1 [K07408; EC 1.14.14.1]
* 112410949: cytochrome P450 family 1 subfamily A2 [K07409; EC 1.14.14.1]
* CYP1B1 (112405151): cytochrome P450 family 1 subfamily B1 [K07410; EC 1.14.14.1]
* 112392977: cytochrome P450 family 2 subfamily C [K07413; EC 1.14.14.1]
* CYP2E1 (112411197): cytochrome P450 family 2 subfamily E1 [K07415; EC 1.14.14.-]
* 112399912: cytochrome P450 family 3 subfamily A [K07424; EC 1.14.14.1]
* 112407796: bile-salt sulfotransferase [K11822; EC 2.8.2.14]
* PTGS2 (112403598): prostaglandin G/H synthase 2 [K11987; EC 1.14.99.1]
* GSTK1 (112408445): glutathione S-transferase kappa 1 isoform X1 [K13299; EC 2.5.1.18]
* HSD11B1L (112400144): hydroxysteroid 11-beta-dehydrogenase 1-like protein isoform X1 [K15680; EC 1.1.1.146]
* HSD11B1 (112403498): corticosteroid 11-beta-dehydrogenase isozyme 1 [K15680; EC 1.1.1.146]
* 112402342: glutathione S-transferase P [K23790; EC 2.5.1.18]
* 112402344: glutathione S-transferase P [K23790; EC 2.5.1.18]

Name of this pathway: Chemical carcinogenesis - DNA adducts - Neophocaena asiaeorientalis asiaeorientalis (Yangtze finless porpoise)
KEGG pathway nasi05204
Class: Human Diseases > Cancer: overview
